L-arginine degradation XIII (reductive Stickland reaction)

Organism: Lactococcus lactis 1064-C11
Source: Lactococcus_lactis_1064_C11_PGDB PathoLogic 1.0 (computationally predicted pathway/genome database)

Identifier: PWY-8187
Synonyms: L-arginine fermentation
Pathway class: L-arginine Degradation; Stickland Fermentation (Reductive Branch)
Evidence: computational

Reaction steps:
1. H2O + L-arginine => ammonium + L-citrulline (EC 3.5.3.6; ARGININE-DEIMINASE-RXN)
   enzyme: Arginine deiminase, encoded by arcA (PPHIGDPK_01684)
2. H+ + L-citrulline + phosphate <=> L-ornithine + carbamoyl phosphate (EC 2.1.3.3; ORNCARBAMTRANSFER-RXN)
   enzyme: Ornithine carbamoyltransferase, catabolic, encoded by arcB_1 (PPHIGDPK_01683), arcB_2 (PPHIGDPK_01999)
3. L-ornithine + 2-oxoglutarate <=> L-glutamate + L-glutamate-5-semialdehyde (EC 2.6.1.13; ORNITHINE-GLU-AMINOTRANSFERASE-RXN)
   no enzyme is linked to this step in the database
4. L-glutamate-5-semialdehyde <=> H+ + H2O + (S)-1-pyrroline-5-carboxylate (SPONTPRO-RXN; spontaneous)
5. (S)-1-pyrroline-5-carboxylate + NAD(P)H + 2 H+ => L-proline + NAD(P)+ (EC 1.5.1.2; PYRROLINECARBREDUCT-RXN)
   enzyme: Pyrroline-5-carboxylate reductase, encoded by proC_2 (PPHIGDPK_02346), proC_1 (PPHIGDPK_02187)

Genes (5): arcA, arcB_1, arcB_2, proC_2, proC_1
